EMBL GEMs Streptomyces pristinaespiralis HCCB 10218: TCA cycle
Organism: Streptomyces pristinaespiralis HCCB 10218
4 reactions and 5 genes.
The model file names no subsystems; reactions are grouped by the subsystem or pathway that their identifiers have in BiGG, VMH, KEGG or MetaCyc, so a group may be only a fragment of its pathway.

reaction | equation | compartment | EC | gene rule | PMID
OOR3r: 2-oxoglutarate synthase (rev) | 2-Oxoglutarate + CoA + H+ + Oxidized ferredoxin => CO2 + Succinyl-CoA + Reduced ferredoxin | cytosol | 1.2.7.3 | - | -
PC: Pyruvate carboxylase | ATP + Bicarbonate + Pyruvate => ADP + H+ + Oxaloacetate + Phosphate | cytosol | 6.4.1.1 | dut or H3L99_RS27170 | -
PDHcr: Pyruvate dehydrogenase (dihydrolipoamide dehydrogenase) reversible | NAD+ + Dihydrolipoamide => H+ + NADH + Lipoamide | cytosol | 1.8.1.4 | lpdA or (H3L99_RS33340 and H3L99_RS22235) | -
AKGDa: Oxoglutarate dehydrogenase (lipoamide) | 2-Oxoglutarate + H+ + Lipoamide <=> CO2 + S Succinyldihydrolipoamide | cytosol | 1.2.4.2 | - | -